Tetrahydrofolate biosynthesis in Aliicoccus persicus

Class: Cofactor biosynthesis. Proteins placed by automatic annotation (unreviewed entries).

Sub-pathway: 2-amino-4-hydroxy-6-hydroxymethyl-7,8-dihydropteridine diphosphate from 7,8-dihydroneopterin triphosphate
Step 3 of 4: dihydroneopterin aldolase (EC 4.1.2.25); 7,8-dihydroneopterin epimerase (EC 5.1.99.8). Genes: SAMN05192557_1416 (A0A662Z4Y1)
  7,8-dihydroneopterin = 6-hydroxymethyl-7,8-dihydropterin + glycolaldehyde [RHEA:10540]
  7,8-dihydroneopterin = 7,8-dihydromonapterin [RHEA:45328]
Step 4 of 4: 2-amino-4-hydroxy-6-hydroxymethyldihydropteridine diphosphokinase (EC 2.7.6.3). Genes: SAMN05192557_1417 (A0A662Z5R8)
  6-hydroxymethyl-7,8-dihydropterin + ATP = (7,8-dihydropterin-6-yl)methyl diphosphate + AMP + H(+) [RHEA:11412]

Sub-pathway: 7,8-dihydrofolate from 2-amino-4-hydroxy-6-hydroxymethyl-7,8-dihydropteridine diphosphate and 4-aminobenzoate
Step 1 of 2: dihydropteroate synthase (EC 2.5.1.15). Genes: SAMN05192557_1415 (A0A662Z3Q3)
  (7,8-dihydropterin-6-yl)methyl diphosphate + 4-aminobenzoate = 7,8-dihydropteroate + diphosphate [RHEA:19949]

Sub-pathway: 5,6,7,8-tetrahydrofolate from 7,8-dihydrofolate
Step 1 of 1: dihydrofolate reductase (EC 1.5.1.3). Genes: SAMN05192557_0321 (A0A662Z285), SAMN05192557_0874 (A0A662Z5T6)
  (6S)-5,6,7,8-tetrahydrofolate + NADP(+) = 7,8-dihydrofolate + NADPH + H(+) [RHEA:15009]
